Base excision repair - Xanthomonas campestris pv. campestris ATCC 33913
KEGG pathway xcc03410
Organism: Xanthomonas campestris pv. campestris ATCC 33913 (Prokaryotes > Bacteria > other Gammaproteobacteria > Xanthomonas)
Projected from a reference pathway through KEGG orthologs, so not all of it need apply to this organism.
Class: Genetic Information Processing > Replication and repair

[Genes]
  nth (XCC1532): endonuclease III [K10773; EC 3.2.2.-, 4.2.99.18]
  ung (XCC3772): uracil-DNA glycosylase [K03648; EC 3.2.2.27]
  mutY (XCC2418): A/G-specific adenine glycosylase [K03575; EC 3.2.2.31]
  XCC2316: 3-methyladenine DNA glycosylase [K03652; EC 3.2.2.21]
  mutM (XCC4147): formamidopyrimidine DNA glycosylase [K10563; EC 3.2.2.23, 4.2.99.18]
  XCC3527: endonuclease [K05522; EC 3.2.2.-, 4.2.99.18]
  XCC1131: DNA-3-methyladenine glycosylase [K01247; EC 3.2.2.21]
  Ada (XCC2652): DNA methylation and regulatory protein Ada or [K13529; EC 3.2.2.21]
  tag (XCC2750): DNA-3-methyladenine glycosylase I [K01246; EC 3.2.2.20]
  XCC3664: DNA polymerase related protein [K21929; EC 3.2.2.27]
  XCC3881: DNA polymerase-related protein [K21929; EC 3.2.2.27]
  xthA2 (XCC1998): exodeoxyribonuclease III [K01142; EC 3.1.11.2]
  exoA (XCC3846): exodeoxyribonuclease III [K01142; EC 3.1.11.2]
  xthA1 (XCC4046): exodeoxyribonuclease III [K01142; EC 3.1.11.2]
  polA (XCC4020): DNA polymerase I [K02335; EC 2.7.7.7]
  recJ (XCC1846): putative single stranded DNA exonuclease [K07462; EC 3.1.-.-]
  lig1 (XCC1570): DNA ligase [K01972; EC 6.5.1.2]
